One subsystem of AGORA2 Allobaculum stercoricanis DSM 13633, a genome-scale metabolic model of Allobaculum stercoricanis DSM 13633, version 2.01: 8 reactions and 5 genes.

- apoprotein + CoA -> acyl carrier protein + H+ + adenosine 3,5-bismonophosphate(4-) in the cytosol. acyl-carrier protein synthase (EC 2.7.8.7), no gene assigned.
- 2-Dehydropantoate + H+ + NADPH <-> NADP+ + (R)-Pantoate in the cytosol. 2 dehydropantoate 2 reductase (EC 1.1.1.169), encoded by ilvC [ALLST_RS0100990].
- ATP + (R)-Pantothenate -> D-4-Phosphopantothenate + ADP + H+ in the cytosol. Pantothenate Kinase (EC 2.7.1.33), encoded by ALLST_RS0107980.
- D-4-Phosphopantothenate + ATP + L-cysteine -> N-((R)-4-Phosphopantothenoyl)-L-cysteine + AMP + H+ + Diphosphate in the cytosol. Phosphopantothenate-Cysteine Ligase (EC 6.3.2.-, 6.3.2.5), encoded by coaBC [ALLST_RS0107975].
- N-((R)-4-Phosphopantothenoyl)-L-cysteine + H+ -> CO2 + Pantetheine 4-phosphate in the cytosol. Phosphopantothenoylcysteine Decarboxylase (EC 4.1.1.36), encoded by coaBC [ALLST_RS0107975] and coaBC [ALLST_RS0107975].
- ATP + H+ + Pantetheine 4-phosphate -> Dephospho-CoA + Diphosphate in the cytosol. Phosphopantetheine Adenylyltransferase (Ec 2.7.7.3), encoded by coaD [ALLST_RS0100785].
- ATP + Dephospho-CoA -> ADP + CoA + H+ in the cytosol. Dephospho Coenzyme A Kinase (EC 2.7.1.24), encoded by coaE [ALLST_RS0101465].
- D-4-Phosphopantothenate + CTP + L-cysteine -> N-((R)-4-Phosphopantothenoyl)-L-cysteine + CMP + H+ + Diphosphate in the cytosol. (R)-4-Phosphopantothenate:L-Cysteine Ligase Ec:6.3.2.5, encoded by coaBC [ALLST_RS0107975].

Genes: coaE, ilvC, ALLST_RS0107980, coaBC, coaD

Subsystem: CoA synthesis